# Propanoate metabolism - Mycoplasma amphoriforme
KEGG pathway mamp00640
Organism: Mycoplasma amphoriforme (Prokaryotes > Bacteria > Mycoplasmatota > Mycoplasma)
Derived from the reference map by orthology, which does not show that the pathway is active here.
Class: Metabolism > Carbohydrate metabolism

Reactions:
  Propanoyl phosphate <=> Propanoyl-CoA. Propanoyl-CoA + Orthophosphate <=> Propanoyl phosphate + CoA (R00921, EC 2.3.1.8). Catalysed by phosphate acetyltransferase: MAMA39_00880.
  Enzyme N6-(dihydrolipoyl)lysine => Enzyme N6-(lipoyl)lysine. Enzyme N6-(dihydrolipoyl)lysine + NAD+ <=> Enzyme N6-(lipoyl)lysine + NADH + H+ (R07618, EC 1.8.1.4). Catalysed by dihydrolipoyl dehydrogenase: MAMA39_00720, MAMA39_04310.
  Propanoate <=> Propanoyl phosphate. ATP + Propanoate <=> ADP + Propanoyl phosphate (R01353, EC 2.7.2.1). Catalysed by acetate kinase: MAMA39_00500.
  2-Hydroxybutanoic acid <=> 2-Oxobutanoate. 2-Hydroxybutanoic acid + NAD+ <=> 2-Oxobutanoate + NADH + H+ (R01000, EC 1.1.1.27). Catalysed by L-lactate dehydrogenase: MAMA39_00470.

Compounds on the reference map, across all species:
Acetyl-CoA; Succinate; Thiamin diphosphate; Malonyl-CoA; Succinyl-CoA; beta-Alanine; Propanoyl-CoA; 2-Oxobutanoate; Glycerone phosphate; Propanoate; (S)-Lactate; 3-Oxopropanoate; (S)-Lactaldehyde; Propanal; Acrylic acid; Methylglyoxal; Propane-1,2-diol; (S)-Methylmalonyl-CoA; Propynoate; Lactoyl-CoA; Propenoyl-CoA; 3-Hydroxypropanoate; (R)-Methylmalonyl-CoA; Methylmalonate; 2-Methylcitrate; beta-Alanyl-CoA; Propanoyl phosphate; (Z)-But-2-ene-1,2,3-tricarboxylate; (2S,3R)-3-Hydroxybutane-1,2,3-tricarboxylate; Hydroxyacetone; 3-Hydroxypropionyl-CoA; Propane-1-ol; Propionyladenylate; 2-Hydroxybutanoic acid; 3-Oxopropionyl-CoA; (S)-Methylmalonate semialdehyde; Enzyme N6-(lipoyl)lysine; Enzyme N6-(dihydrolipoyl)lysine; 2-(alpha-Hydroxypropyl)thiamine diphosphate; Enzyme N6-(S-propyldihydrolipoyl)lysine; 2-Methyl-trans-aconitate

Related pathways:
  Glycolysis / Gluconeogenesis; Citrate cycle (TCA cycle); Glycine, serine and threonine metabolism; Cysteine and methionine metabolism; Valine, leucine and isoleucine degradation; Pyruvate metabolism; Pantothenate and CoA biosynthesis
